L-histidine degradation into L-glutamate in Pseudonocardia hierapolitana

Class: Amino-acid degradation. Proteins placed by automatic annotation (unreviewed entries).

Sub-pathway: N-formimidoyl-L-glutamate from L-histidine
Step 1 of 3: histidine ammonia-lyase (EC 4.3.1.3). Genes: FHX44_115574 (A0A561SXP0)
  L-histidine = trans-urocanate + NH4(+) [RHEA:21232]
Step 2 of 3: urocanate hydratase (EC 4.2.1.49). Genes: hutU (FHX44_11544, A0A561SIH6)
  4-imidazolone-5-propanoate = trans-urocanate + H2O [RHEA:13101]
Step 3 of 3: imidazolonepropionase (EC 3.5.2.7). Genes: hutI (FHX44_11546, A0A561SIL5)
  4-imidazolone-5-propanoate + H2O = N-formimidoyl-L-glutamate [RHEA:23660]
